Trehalose biosynthesis in Geomonas terrae

Class: Glycan biosynthesis. Proteins placed by automatic annotation (unreviewed entries).

Other members. Genes: treZ (E4633_16195, A0A4S1CD05), treZ (E4633_04615, A0A4S1CLT7)
